Clostridium fermenticellae JN500901

Carbohydrate-active enzymes of this genome, by CAZy family (locus or protein name [GenBank protein]).
Taxonomy ID: 2068654
Lineage: cellular organisms; Bacteria; Bacillati; Bacillota; Clostridia; Eubacteriales; Clostridiaceae; Clostridium
Glycoside Hydrolases (GH) in 10 proteins; GlycosylTransferases (GT) in 35 proteins; Carbohydrate Esterases (CE) in 4 proteins; Carbohydrate-Binding Modules (CBM) in 5 proteins

GH23 (3): D4Z93_04575 [AYD39829.1]; D4Z93_02700 [AYD39506.1]; D4Z93_04780 [AYD39868.1]
GH73 (1): D4Z93_00515 [AYD39126.1]
GH77 (1): D4Z93_09725 (MalQ) [AYD40789.1]
GT2 (13): D4Z93_07810 [AYD40433.1]; D4Z93_04340 [AYD39786.1]; D4Z93_07800 [AYD40431.1]; D4Z93_04345 [AYD39787.1]; D4Z93_06240 [AYD40137.1]; D4Z93_11750 [AYD41151.1]; D4Z93_07155 [AYD40310.1]; D4Z93_00160 [AYD39067.1]; D4Z93_00155 [AYD39066.1]; D4Z93_04430 [AYD41419.1]; D4Z93_10370 [AYD40906.1]; D4Z93_01755 [AYD39334.1]; D4Z93_07975 [AYD40465.1]
GT4 (7): D4Z93_04415 [AYD39801.1]; D4Z93_01720 [AYD39328.1]; D4Z93_04440 [AYD39805.1]; D4Z93_00755 [AYD39167.1]; D4Z93_04330 (fragment) [AYD39784.1]; D4Z93_00730 [AYD39162.1]; D4Z93_01770 [AYD39337.1]
GT5 (1): D4Z93_06400 (GlgA) [AYD40168.1]
GT8 (1): D4Z93_03580 [AYD39649.1]
GT26 (1): D4Z93_04460 [AYD39809.1]
GT28 (2): D4Z93_09405 [AYD40736.1]; D4Z93_00815 [AYD39178.1]
GT35 (1): D4Z93_06395 [AYD40167.1]
GT51 (1): D4Z93_04505 [AYD39817.1]
GT84+GH189+GH94 (1): D4Z93_10025 [AYD41465.1]
GT119 (3): D4Z93_08860 (SpovE) [AYD40633.1]; D4Z93_04890 (RodA) [AYD39888.1]; D4Z93_02060 [AYD39388.1]
GT121 (1): D4Z93_04435 [AYD39804.1]
GTnc (3): D4Z93_09230 (PseG) [AYD40703.1]; D4Z93_01760 [AYD39335.1]; D4Z93_01745 [AYD39332.1]
CE4 (4): D4Z93_04065 [AYD39738.1]; D4Z93_11435 [AYD41097.1]; D4Z93_07300 (PdaA) [AYD41441.1]; D4Z93_04175 (PdaB) [AYD41417.1]
CBM34+GH13 (1): D4Z93_06390 [AYD40166.1]
CBM48+GH13 (1): D4Z93_06410 (GlgB) [AYD40170.1]
CBM50 (1): D4Z93_00775 [AYD39171.1]
CBM50+CBM50 (1): D4Z93_07995 [AYD40469.1]
CBM50+CBM50+GH18 (1): D4Z93_06255 [AYD40140.1]